Methionine biosynthesis in Desulfocapsa sulfexigens DSM 10523

Genome GCF_000341395.1 (Thermodesulfobacteriota); 6 of 10 orthologous groups present.

- ThrA, Homoserine dehydrogenase (COG0460; EC 1.1.1.3): UWK_RS02315 (WP_015402737.1, 435 aa)
- MET2, Homoserine O-acetyltransferase (COG2021; EC 2.3.1.31): UWK_RS17040 (WP_015405635.1, 375 aa)
- MET17, O-acetylhomoserine sulfhydrylase (COG2873; EC 2.5.1.49): UWK_RS17035 (WP_015405634.1, 424 aa)
- MetH1, Methionine synthase I (cobalamin-dependent), methyltransferase domain (COG0646; EC 2.1.1.13): UWK_RS13785 (WP_015404997.1, 312 aa)
- MetH2, Methionine synthase I, cobalamin-binding domain (COG1410; EC 2.1.1.13): UWK_RS05685 (WP_015403402.1, 298 aa), UWK_RS13780 (WP_015404996.1, 808 aa)
- MetK, S-adenosylmethionine synthetase (COG0192; EC 2.5.1.6): UWK_RS08140 (WP_015403887.1, 387 aa)
Not found in this genome: MetA (COG1897), MetC (COG0626), MetE (COG0620), MetK2 (COG1812)
